Organism: Geobacter argillaceus. Proteins placed by automatic annotation (unreviewed entries).

Sub-pathway: S-methyl-5-thio-alpha-D-ribose 1-phosphate from S-methyl-5'-thioadenosine (phosphorylase route)
Step 1 of 1: S-methyl-5'-thioadenosine phosphorylase (EC 2.4.2.28). Genes: mtnP (JN12_03430, A0A562V8W2)
  S-methyl-5'-thioadenosine + phosphate = 5-(methylsulfanyl)-alpha-D-ribose 1-phosphate + adenine [RHEA:11852]

Sub-pathway: L-methionine from S-methyl-5-thio-alpha-D-ribose 1-phosphate
Step 1 of 6: S-methyl-5-thioribose-1-phosphate isomerase (EC 5.3.1.23). Genes: mtnA (JN12_02947, A0A562VI58)
  5-(methylsulfanyl)-alpha-D-ribose 1-phosphate = 5-(methylsulfanyl)-D-ribulose 1-phosphate [RHEA:19989]

Pathway: L-methionine biosynthesis via salvage pathway (amino-acid biosynthesis) in Geobacter argillaceus.
